GMP biosynthesis in Pyrodictium delaneyi

Class: Purine metabolism. Proteins placed by automatic annotation (unreviewed entries).

Sub-pathway: GMP from XMP (L-Gln route)
Step 1 of 1: GMP synthase (glutamine-hydrolyzing) (EC 6.3.5.2). Genes: guaA (Pdsh_07270, A0A0P0N1D6)
  XMP + L-glutamine + ATP + H2O = GMP + L-glutamate + AMP + diphosphate + 2 H(+) [RHEA:11680]
